# Clade-specific metabolism > Brassicaceae > glucosinolate biosynthesis > benzenic and indolic core structure > phenylalanine N-monooxygenase

Organism: Schrenkiella parvula
Source: MapMan bin assignment (PLAZA 5.0)

Genes assigned to this bin (1):
- Sp6g37570

Identifier: 30.1.1.6.1
Parent bin: Clade-specific metabolism > Brassicaceae > glucosinolate biosynthesis > benzenic and indolic core structure
